Lipid metabolism > glycerolipid metabolism > phosphatidate biosynthesis > lyso-glycerophospholipid acyltransferase
Lotus japonicus, MapMan bin assignment (MapMan store resource 543)

Identifier: 5.2.1.5
Parent bin: Lipid metabolism > glycerolipid metabolism > phosphatidate biosynthesis

Genes assigned to this bin (1):
- lotjagi4g1v0141400
